One subsystem of Path2Models BMID000000140937, a genome-scale metabolic model of Phaeosphaeria nodorum (strain SN15 / ATCC MYA-4574 / FGSC 10173): 1 reaction and 5 genes.
The model assigns no subsystems; reactions are grouped by the KEGG pathway of their KEGG reaction, so a group may be only a fragment of its pathway. Arrows are two-way because the pipeline did not curate directions.

- 2 H(+) + NADH(2-) + salicylate + dioxygen <-> CO(2) + catechol + H2O + NAD(+) in the intracellular. salicylate,NADH:oxygen oxidoreductase (1-hydroxylating, decarboxylating) (EC 1.14.13.1), encoded by SNOG_04188 or SNOG_07872 or SNOG_08995 or SNOG_13803 or SNOG_15763.

Genes: SNOG_04188, SNOG_07872, SNOG_08995, SNOG_13803, SNOG_15763

Subsystem: Naphthalene degradation